Organism: Rattus norvegicus (translated from human by orthology)

Regulation collected from pathway and interaction resources:
1. Cdk1 (Cyclin-dependent kinase 1) activates [this gene product] [RLIMS-P, SIGNOR, Sparser; PMID 27030811, 27057639]
2. Creb1 (Cyclic AMP-responsive element-binding protein 1) induces transcription of [this gene product] [Pavlidis2021; PMID 25607216]
3. Foxp3 regulates transcription of [this gene product] [HTRIdb; PMID 20554955]
4. Myc (Myc proto-oncogene protein) induces transcription of [this gene product] [SIGNOR; PMID 26049753]
5. Binding partners, no direction known: Aasdhppt [HINT, HuRI, IntAct; PMID 19615732, 33961781, 25416956, 32296183]; Atxn7l3 [HINT, HuRI; PMID 19615732, 33961781, 35271311]

Target: Usp22
Identifier: D3ZTX7